Amino acids and related molecules in Lactobacillus floricola DSM 23037 JCM 16512
Subsystem of EMBL GEMs Lactobacillus floricola DSM 23037 JCM 16512, a genome-scale metabolic model of Lactobacillus floricola DSM 23037 JCM 16512. It holds 9 reactions and 6 genes.
The model file names no subsystems; reactions are grouped by the subsystem or pathway that their identifiers have in BiGG, VMH, KEGG or MetaCyc, so a group may be only a fragment of its pathway.

1. Tetrahydrodipicolinate acetyltransferase (APATi), EC 2.3.1.-, 2.3.1.89
   Acetyl-CoA + H2O + 2,3,4,5-Tetrahydrodipicolinate → CoA + N Acetyl L 2 amino 6 oxopimelate  (cytosol)
   Genes: WP_056974868.1

2. Acetyl L L diaminopimelate aminotransferase (APTA1i)
   L-Glutamate + N Acetyl L 2 amino 6 oxopimelate → 2-Oxoglutarate + N6 Acetyl LL 2 6 diaminopimelate  (cytosol)
   Genes: WP_056975175.1

3. N6 acetyl LL 2 6 diaminoheptanedioate amidohydrolase (ADPDA)
   H2O + N6 Acetyl LL 2 6 diaminopimelate ⇌ LL-2,6-Diaminoheptanedioate + Acetate  (cytosol)
   Genes: WP_056974869.1

4. 5 deoxyribos 5 ylhomocysteinase (RHCYS), EC 4.4.1.21
   H2O + S-Ribosyl-L-homocysteine → L-Homocysteine + D-Ribose  (cytosol)

5. O succinylhomoserine lyase  methanethiol (SHSL3), EC 4.2.99.9
   O-Succinyl-L-homoserine + Methanethiol → H+ + L-Methionine + Succinate  (cytosol)
   Genes: WP_056974150.1

6. L methionine R oxide  H2O2 (METSR_R2)
   Hydrogen peroxide + L-Methionine → H2O + L methionine R oxide  (cytosol)
   Genes: WP_056975087.1

7. L methionine R oxide reductase  trdrd (METSR_R1)
   Reduced thioredoxin + L methionine R oxide → H2O + L-Methionine + Oxidized thioredoxin  (cytosol)
   Genes: WP_056975087.1

8. L methionine S oxide reductase  H2O2 (METSR_S2)
   Hydrogen peroxide + L-Methionine → H2O + L Methionine S oxide  (cytosol)
   Genes: WP_056975086.1

9. L methionine S oxide reductase  trdrd (METSR_S1), EC 1.8.4.13, 1.8.4.14
   Reduced thioredoxin + L Methionine S oxide → H2O + L-Methionine + Oxidized thioredoxin  (cytosol)
   Genes: WP_056975086.1

Genes: WP_056974869.1, WP_056974868.1, WP_056975175.1, WP_056975087.1, WP_056975086.1, WP_056974150.1